EMBL GEMs Phenylobacterium immobile ATCC 35973 strain E: Central Metabolism
Organism: Phenylobacterium immobile ATCC 35973 strain E
3 reactions and 6 genes.
The model file names no subsystems; reactions are grouped by the subsystem or pathway that their identifiers have in BiGG, VMH, KEGG or MetaCyc, so a group may be only a fragment of its pathway.

1. Inositol 2-dehydrogenase (INS2D), EC 1.1.1.18
   Myo-Inositol + NAD+ → H+ + NADH + 2-Inosose  (cytosol)
   Genes: WP_091735280.1 or WP_091743114.1

2. 3-oxoacid CoA-transferase (Succinyl-CoA: acetoacetate) (OCOAT1), EC 2.8.3.5
   Acetoacetate + Succinyl-CoA → Acetoacetyl-CoA + Succinate  (cytosol)
   Genes: WP_091736736.1 or WP_091736737.1 or (WP_091736736.1 and WP_091736737.1) or (WP_091736736.1 and WP_091743240.1)

3. Pyruvate,phosphate dikinase. (PPDK), EC 2.7.9.1
   ATP + Phosphate + Pyruvate → AMP + H+ + Phosphoenolpyruvate + Diphosphate  (cytosol)
   Genes: WP_091739322.1